Organism: Polytolypa hystricis UAMH7299. Proteins placed by automatic annotation (unreviewed entries).

Member: UDP-N-acetylglucosamine--dolichyl-phosphate N-acetylglucosaminephosphotransferase (EC 2.7.8.15). Genes: AJ80_00232 (A0A2B7Z4C3)
  a di-trans,poly-cis-dolichyl phosphate + UDP-N-acetyl-alpha-D-glucosamine = an N-acetyl-alpha-D-glucosaminyl-diphospho-di-trans,poly-cis-dolichol + UMP [RHEA:13289]
Member: dolichyldiphosphatase (EC 3.6.1.43). Genes: AJ80_04912 (A0A2B7Y7T7)
  a di-trans,poly-cis-dolichyl diphosphate + H2O = a di-trans,poly-cis-dolichyl phosphate + phosphate + H(+) [RHEA:14385]
Member: dolichyl-phosphate-mannose--protein mannosyltransferase (EC 2.4.1.109). Genes: AJ80_07883 (A0A2B7XI17), AJ80_01673 (A0A2B7Z1M0)
  a di-trans,poly-cis-dolichyl beta-D-mannosyl phosphate + L-seryl-[protein] = 3-O-(alpha-D-mannosyl)-L-seryl-[protein] + a di-trans,poly-cis-dolichyl phosphate + H(+) [RHEA:17377]
  a di-trans,poly-cis-dolichyl beta-D-mannosyl phosphate + L-threonyl-[protein] = 3-O-(alpha-D-mannosyl)-L-threonyl-[protein] + a di-trans,poly-cis-dolichyl phosphate + H(+) [RHEA:53396]
Member: dolichyl-phosphate beta-D-mannosyltransferase (EC 2.4.1.83). Genes: AJ80_02622 (A0A2B7YQR8)
  a di-trans,poly-cis-dolichyl phosphate + GDP-alpha-D-mannose = a di-trans,poly-cis-dolichyl beta-D-mannosyl phosphate + GDP [RHEA:21184]
Member: dolichyl-diphosphooligosaccharide--protein glycotransferase (EC 2.4.99.18). Genes: AJ80_07888 (A0A2B7XHW4)
  a di-trans,poly-cis-dolichyl diphosphooligosaccharide + L-asparaginyl-[protein] = N(4)-(oligosaccharide-(1->4)-N-acetyl-beta-D-glucosaminyl-(1->4)-N-acetyl-beta-D-glucosaminyl)-L-asparaginyl-[protein] + a di-trans,poly-cis-dolichyl diphosphate + H(+) [RHEA:22980]
Member: GDP-Man:Man2GlcNAc2-PP-dolichol alpha-1,6-mannosyltransferase (EC 2.4.1.257); GDP-Man:Man1GlcNAc2-PP-dolichol alpha-1,3-mannosyltransferase (EC 2.4.1.132). Genes: AJ80_09188 (A0A2B7WUR4)
  an alpha-D-Man-(1->3)-beta-D-Man-(1->4)-beta-D-GlcNAc-(1->4)-alpha-D-GlcNAc-diphospho-di-trans,poly-cis-dolichol + GDP-alpha-D-mannose = an alpha-D-Man-(1->3)-[alpha-D-Man-(1->6)]-beta-D-Man-(1->4)-beta-D-GlcNAc-(1->4)-alpha-D-GlcNAc-diphospho-di-trans,poly-cis-dolichol + GDP + H(+) [RHEA:29519]
  a beta-D-Man-(1->4)-beta-D-GlcNAc-(1->4)-alpha-D-GlcNAc-diphospho-di-trans,poly-cis-dolichol + GDP-alpha-D-mannose = an alpha-D-Man-(1->3)-beta-D-Man-(1->4)-beta-D-GlcNAc-(1->4)-alpha-D-GlcNAc-diphospho-di-trans,poly-cis-dolichol + GDP + H(+) [RHEA:29515]
Member: GDP-Man:Man3GlcNAc2-PP-dolichol alpha-1,2-mannosyltransferase (EC 2.4.1.131). Genes: AJ80_00783 (A0A2B7Z3B0)
  an alpha-D-Man-(1->3)-[alpha-D-Man-(1->6)]-beta-D-Man-(1->4)-beta-D-GlcNAc-(1->4)-alpha-D-GlcNAc-diphospho-di-trans,poly-cis-dolichol + 2 GDP-alpha-D-mannose = an alpha-D-Man-(1->2)-alpha-D-Man-(1->2)-alpha-D-Man-(1->3)-[alpha-D-Man-(1->6)]-beta-D-Man-(1->4)-beta-D-GlcNAc-(1->4)-alpha-D-GlcNAc-diphospho-di-trans,poly-cis-dolichol + 2 GDP + 2 H(+) [RHEA:29523]
Member: dolichyl-P-Man:Man5GlcNAc2-PP-dolichol alpha-1,3-mannosyltransferase (EC 2.4.1.258). Genes: AJ80_01392 (A0A2B7Z1K5)
  an alpha-D-Man-(1->2)-alpha-D-Man-(1->2)-alpha-D-Man-(1->3)-[alpha-D-Man-(1->6)]-beta-D-Man-(1->4)-beta-D-GlcNAc-(1->4)-alpha-D-GlcNAc-diphospho-di-trans,poly-cis-dolichol + a di-trans,poly-cis-dolichyl beta-D-mannosyl phosphate = an alpha-D-Man-(1->2)-alpha-D-Man-(1->2)-alpha-D-Man-(1->3)-[alpha-D-Man-(1->3)-alpha-D-Man-(1->6)]-beta-D-Man-(1->4)-beta-D-GlcNAc-(1->4)-alpha-D-GlcNAc-diphospho-di-trans,poly-cis-dolichol + a di-trans,poly-cis-dolichyl phosphate + H(+) [RHEA:29527]
Member: dolichyl-P-Man:Man7GlcNAc2-PP-dolichol alpha-1,6-mannosyltransferase (EC 2.4.1.260). Genes: AJ80_01061 (A0A2B7Z280)
  an alpha-D-Man-(1->2)-alpha-D-Man-(1->2)-alpha-D-Man-(1->3)-[alpha-D-Man-(1->2)-alpha-D-Man-(1->3)-alpha-D-Man-(1->6)]-beta-D-Man-(1->4)-beta-D-GlcNAc-(1->4)-alpha-D-GlcNAc-diphospho-di-trans,poly-cis-dolichol + a di-trans,poly-cis-dolichyl beta-D-mannosyl phosphate = an alpha-D-Man-(1->2)-alpha-D-Man-(1->2)-alpha-D-Man-(1->3)-[alpha-D-Man-(1->2)-alpha-D-Man-(1->3)-[alpha-D-Man-(1->6)]-alpha-D-Man-(1->6)]-beta-D-Man-(1->4)-beta-D-GlcNAc-(1->4)-alpha-D-GlcNAc-diphospho-di-trans,poly-cis-dolichol + a di-trans,poly-cis-dolichyl phosphate + H(+) [RHEA:29535]
Member: dolichyl-P-Glc:Glc2Man9GlcNAc2-PP-dolichol alpha-1,2-glucosyltransferase (EC 2.4.1.256). Genes: AJ80_04669 (A0A2B7Y8K9)
  an alpha-D-Glc-(1->3)-alpha-D-Glc-(1->3)-alpha-D-Man-(1->2)-alpha-D-Man-(1->2)-alpha-D-Man-(1->3)-[alpha-D-Man-(1->2)-alpha-D-Man-(1->3)-[alpha-D-Man-(1->2)-alpha-D-Man-(1->6)]-alpha-D-Man-(1->6)]-beta-D-Man-(1->4)-beta-D-GlcNAc-(1->4)-alpha-D-GlcNAc-diphospho-di-trans,poly-cis-dolichol + a di-trans,poly-cis-dolichyl beta-D-glucosyl phosphate = a alpha-D-Glc-(1->2)-alpha-D-Glc-(1->3)-alpha-D-Glc-(1->3)-alpha-D-Man-(1->2)-alpha-D-Man-(1->2)-alpha-D-Man-(1->3)-[alpha-D-Man-(1->2)-alpha-D-Man-(1->3)-[alpha-D-Man-(1->2)-alpha-D-Man-(1->6)]-alpha-D-Man-(1->6)]-beta-D-Man-(1->4)-beta-D-GlcNAc-(1->4)-alpha-D-GlcNAc-diphospho-di-trans,poly-cis-dolichol + a di-trans,poly-cis-dolichyl phosphate + H(+) [RHEA:29543]
Member: dolichyl-P-Glc:Glc1Man9GlcNAc2-PP-dolichol alpha-1,3-glucosyltransferase (EC 2.4.1.265). Genes: AJ80_02166 (A0A2B7YSY7)
  an alpha-D-Glc-(1->3)-alpha-D-Man-(1->2)-alpha-D-Man-(1->2)-alpha-D-Man-(1->3)-[alpha-D-Man-(1->2)-alpha-D-Man-(1->3)-[alpha-D-Man-(1->2)-alpha-D-Man-(1->6)]-alpha-D-Man-(1->6)]-beta-D-Man-(1->4)-beta-D-GlcNAc-(1->4)-alpha-D-GlcNAc-diphospho-di-trans,poly-cis-dolichol + a di-trans,poly-cis-dolichyl beta-D-glucosyl phosphate = an alpha-D-Glc-(1->3)-alpha-D-Glc-(1->3)-alpha-D-Man-(1->2)-alpha-D-Man-(1->2)-alpha-D-Man-(1->3)-[alpha-D-Man-(1->2)-alpha-D-Man-(1->3)-[alpha-D-Man-(1->2)-alpha-D-Man-(1->6)]-alpha-D-Man-(1->6)]-beta-D-Man-(1->4)-beta-D-GlcNAc-(1->4)-alpha-D-GlcNAc-diphospho-di-trans,poly-cis-dolichol + a di-trans,poly-cis-dolichyl phosphate + H(+) [RHEA:31307]
Member: ditrans,polycis-polyprenyl diphosphate synthase [(2E,6E)-farnesyl diphosphate specific] (EC 2.5.1.87). Genes: AJ80_07667 (A0A2B7XM14)
  n isopentenyl diphosphate + (2E,6E)-farnesyl diphosphate = a di-trans,poly-cis-polyprenyl diphosphate + n diphosphate [RHEA:53008]
Member: dolichyl-phosphate-mannose--protein mannosyltransferase (EC 2.4.1.109). Genes: AJ80_05041 (A0A2B7Y8F7)
  a di-trans,poly-cis-dolichyl beta-D-mannosyl phosphate + L-threonyl-[protein] = 3-O-(alpha-D-mannosyl)-L-threonyl-[protein] + a di-trans,poly-cis-dolichyl phosphate + H(+) [RHEA:53396]
  a di-trans,poly-cis-dolichyl beta-D-mannosyl phosphate + L-seryl-[protein] = 3-O-(alpha-D-mannosyl)-L-seryl-[protein] + a di-trans,poly-cis-dolichyl phosphate + H(+) [RHEA:17377]
Member: mannosyl-oligosaccharide 1,2-alpha-mannosidase (EC 3.2.1.113). Genes: AJ80_05409 (A0A2B7Y4U7)
  N(4)-(alpha-D-Man-(1->2)-alpha-D-Man-(1->2)-alpha-D-Man-(1->3)-[alpha-D-Man-(1->2)-alpha-D-Man-(1->3)-[alpha-D-Man-(1->2)-alpha-D-Man-(1->6)]-alpha-D-Man-(1->6)]-beta-D-Man-(1->4)-beta-D-GlcNAc-(1->4)-beta-D-GlcNAc)-L-asparaginyl-[protein] (N-glucan mannose isomer 9A1,2,3B1,2,3) + 4 H2O = N(4)-(alpha-D-Man-(1->3)-[alpha-D-Man-(1->3)-[alpha-D-Man-(1->6)]-alpha-D-Man-(1->6)]-beta-D-Man-(1->4)-beta-D-GlcNAc-(1->4)-beta-D-GlcNAc)-L-asparaginyl-[protein] (N-glucan mannose isomer 5A1,2) + 4 beta-D-mannose [RHEA:56008]
  N(4)-(alpha-D-Man-(1->2)-alpha-D-Man-(1->2)-alpha-D-Man-(1->3)-[alpha-D-Man-(1->3)-[alpha-D-Man-(1->2)-alpha-D-Man-(1->6)]-alpha-D-Man-(1->6)]-beta-D-Man-(1->4)-beta-D-GlcNAc-(1->4)-beta-D-GlcNAc)-L-asparaginyl-[protein] (N-glucan mannose isomer 8A1,2,3B1,3) + 3 H2O = N(4)-(alpha-D-Man-(1->3)-[alpha-D-Man-(1->3)-[alpha-D-Man-(1->6)]-alpha-D-Man-(1->6)]-beta-D-Man-(1->4)-beta-D-GlcNAc-(1->4)-beta-D-GlcNAc)-L-asparaginyl-[protein] (N-glucan mannose isomer 5A1,2) + 3 beta-D-mannose [RHEA:56028]
Member: mannosyl-oligosaccharide 1,2-alpha-mannosidase (EC 3.2.1.113). Genes: AJ80_00032 (A0A2B7Z530)
  N(4)-(alpha-D-Man-(1->2)-alpha-D-Man-(1->2)-alpha-D-Man-(1->3)-[alpha-D-Man-(1->3)-[alpha-D-Man-(1->2)-alpha-D-Man-(1->6)]-alpha-D-Man-(1->6)]-beta-D-Man-(1->4)-beta-D-GlcNAc-(1->4)-beta-D-GlcNAc)-L-asparaginyl-[protein] (N-glucan mannose isomer 8A1,2,3B1,3) + 3 H2O = N(4)-(alpha-D-Man-(1->3)-[alpha-D-Man-(1->3)-[alpha-D-Man-(1->6)]-alpha-D-Man-(1->6)]-beta-D-Man-(1->4)-beta-D-GlcNAc-(1->4)-beta-D-GlcNAc)-L-asparaginyl-[protein] (N-glucan mannose isomer 5A1,2) + 3 beta-D-mannose [RHEA:56028]
  N(4)-(alpha-D-Man-(1->2)-alpha-D-Man-(1->2)-alpha-D-Man-(1->3)-[alpha-D-Man-(1->2)-alpha-D-Man-(1->3)-[alpha-D-Man-(1->2)-alpha-D-Man-(1->6)]-alpha-D-Man-(1->6)]-beta-D-Man-(1->4)-beta-D-GlcNAc-(1->4)-beta-D-GlcNAc)-L-asparaginyl-[protein] (N-glucan mannose isomer 9A1,2,3B1,2,3) + 4 H2O = N(4)-(alpha-D-Man-(1->3)-[alpha-D-Man-(1->3)-[alpha-D-Man-(1->6)]-alpha-D-Man-(1->6)]-beta-D-Man-(1->4)-beta-D-GlcNAc-(1->4)-beta-D-GlcNAc)-L-asparaginyl-[protein] (N-glucan mannose isomer 5A1,2) + 4 beta-D-mannose [RHEA:56008]
Other members. Genes: AJ80_08113 (A0A2B7XD55), AJ80_07791 (A0A2B7XJ12), AJ80_07661 (A0A2B7XLW3), AJ80_07561 (A0A2B7XNH2), AJ80_07312 (A0A2B7XPE5), AJ80_07137 (A0A2B7XSK1), AJ80_05010 (A0A2B7Y7U0), AJ80_05082 (A0A2B7Y827), AJ80_04436 (A0A2B7YCQ3), AJ80_03909 (A0A2B7YEV9), AJ80_02688 (A0A2B7YQY8), AJ80_02147 (A0A2B7YRP9), AJ80_01697 (A0A2B7Z0A7), AJ80_00540 (A0A2B7Z3W9)

Pathway: protein glycosylation (protein modification) in Polytolypa hystricis UAMH7299.
